CRISPR-Cas system in Eubacterium hominis NSJ-61

Genome GCA_014337235.1 (Erysipelotrichia); 7 of 46 orthologous groups present.

- Cas3, CRISPR-Cas type I system-associated endonuclease/helicase Cas3 (COG1203): H9Q80_01825 (QNM12717.1, 800 aa)
- Cas2, CRISPR/Cas system-associated endoribonuclease Cas2 (COG1343): H9Q80_01795 (QNM12711.1, 96 aa)
- Cas4, CRISPR/Cas system-associated exonuclease Cas4, RecB family (COG1468): H9Q80_01805 (QNM12713.1, 220 aa)
- Cas1, CRISPR-Cas system-associated integrase Cas1 (COG1518): H9Q80_01800 (QNM12712.1, 343 aa), H9Q80_14430 (QNM14324.1, 90 aa)
- Csa3, CRISPR-associated protein Csa3, CARF domain (COG3415): H9Q80_01565 (QNM14214.1, 459 aa), H9Q80_01695 (QNM14217.1, 459 aa), H9Q80_10775 (QNM10773.1, 400 aa), H9Q80_10920 (QNM14295.1, 459 aa), H9Q80_12785 (QNM14314.1, 459 aa), H9Q80_17305 (QNM14340.1, 459 aa)
- Cas7, CRISPR-Cas system type I effector complex subunit Cas7,  RAMP superfamily (COG3649): H9Q80_01810 (QNM12714.1, 287 aa)
- Cas8c, CRISPR-Cas system type I-C effector complex large subunit Cas8c (COG5941): H9Q80_01815 (QNM12715.1, 615 aa), H9Q80_16370 (QNM11800.1, 511 aa)
Not found in this genome: Csm5 (COG1332), Cmr4 (COG1336), Csm3 (COG1337), Cas10 (COG1353), Cmr1 (COG1367), Csm2 (COG1421), Csx1 (COG1517), Csm4 (COG1567), Cas6 (COG1583), Cmr6 (COG1604), Cas5 (COG1688), Cmr3 (COG1769), Cas7 (COG1857), Cas3 (COG2254), Cmr5 (COG3337), Cas9 (COG3513), Csm6 (COG4006), Cas4 (COG4343), Cas6a (COG5551), Cas10d (COG5930), Cas12a (COG5931), Cas3f (COG5932), Cas5f (COG5933), Cas6e (COG5934), Cas6f (COG5935), Cas7f (COG5936), Cas8a4 (COG5937), Cas8b1 (COG5938), Cas8b2 (COG5939), Cas8b3 (COG5940), Cas8e (COG5942), Cas8f (COG5943), Cas8g1 (COG5944), Csb1gr7 (COG5945), Csb5gr5 (COG5946), Csc1gr5 (COG5947), Csc2gr7 (COG5948), Cse2gr11 (COG5949), Csx10gr5 (COG5950)
